Beta-alanine biosynthesis I

Organism: Oryza australiensis
Source: Plant Reactome R-OAU-1119567; GO: beta-alanine biosynthetic process (GO:0019483)

Inferred computationally, by protein orthology, from the curated rice pathway; names of forms and residue numbers follow that pathway's proteins.

Parent pathway: Amino acid biosynthesis

Steps:

Reaction 1: Conversion of 3-aminopropionaldehyde to beta-alanine
3-aminopropionaldehyde + NAD(P)+ + H2O -> b-Ala + NAD(P)H
Takes place in: cytosol
Catalysed by: Homologues of Aldehyde dehydrogenase, aldehyde dehydrogenase (NAD+) activity (EC 1.2.1.3)
Where:
  3-aminopropionaldehyde = 3-aminopropanal
  NAD(P)+ = any of NAD+, NADP+
  b-Ala = beta-alanine zwitterion
  NAD(P)H = any of NADH, NADPH
  Homologues of Aldehyde dehydrogenase = any of AuLcomp1248_c0_seq11, AuLcomp1247_c0_seq24, AuLcomp1248_c0_seq24, AuLcomp1247_c0_seq26, AuLcomp1247_c0_seq20, AuLcomp1247_c0_seq11, AuLcomp1247_c0_seq23, AuLcomp1248_c0_seq20, AuLcomp1248_c0_seq26
Leads on, in another pathway, to: Beta-alanine methylation (in Beta-alanine betaine biosynthesis); Beta-alanine betaine biosynthesis

Genes (9): AuLcomp1247_c0_seq11, AuLcomp1247_c0_seq20, AuLcomp1247_c0_seq23, AuLcomp1247_c0_seq24, AuLcomp1247_c0_seq26, AuLcomp1248_c0_seq11, AuLcomp1248_c0_seq20, AuLcomp1248_c0_seq24, AuLcomp1248_c0_seq26